Organism: Clostridium colicanis DSM 13634. Proteins placed by automatic annotation (unreviewed entries).

Sub-pathway: 5-phospho-alpha-D-ribose 1-diphosphate from D-ribose 5-phosphate (route I)
Step 1 of 1: ribose-phosphate diphosphokinase (EC 2.7.6.1). Genes: prs_2 (CLCOL_16600, A0A151ALY0)
  D-ribose 5-phosphate + ATP = 5-phospho-alpha-D-ribose 1-diphosphate + AMP + H(+) [RHEA:15609]

Not placed at a step:
Member: phosphopentomutase (EC 5.4.2.7). Genes: deoB (CLCOL_21860, A0A151AKS2)
  alpha-D-ribose 1-phosphate = D-ribose 5-phosphate [RHEA:18793]
  2-deoxy-alpha-D-ribose 1-phosphate = 2-deoxy-D-ribose 5-phosphate [RHEA:27658]

Pathway: 5-phospho-alpha-D-ribose 1-diphosphate biosynthesis (metabolic intermediate biosynthesis) in Clostridium colicanis DSM 13634.
